Organism: Pontibacter virosus. Proteins placed by automatic annotation (unreviewed entries).

Sub-pathway: L-tryptophan from chorismate
Step 2 of 5: anthranilate phosphoribosyltransferase (EC 2.4.2.18). Genes: trpD (C8E01_10696, A0A2U1AWD7)
  N-(5-phospho-beta-D-ribosyl)anthranilate + diphosphate = 5-phospho-alpha-D-ribose 1-diphosphate + anthranilate [RHEA:11768]
Step 3 of 5: phosphoribosylanthranilate isomerase (EC 5.3.1.24). Genes: trpF (C8E01_10694, A0A2U1AWI1), C8E01_106111 (A0A2U1AWI9)
  N-(5-phospho-beta-D-ribosyl)anthranilate = 1-(2-carboxyphenylamino)-1-deoxy-D-ribulose 5-phosphate [RHEA:21540]
Step 4 of 5: indole-3-glycerol-phosphate synthase (EC 4.1.1.48). Genes: trpC (C8E01_10695, A0A2U1AWE9)
  1-(2-carboxyphenylamino)-1-deoxy-D-ribulose 5-phosphate + H(+) = (1S,2R)-1-C-(indol-3-yl)glycerol 3-phosphate + CO2 + H2O [RHEA:23476]
Step 5 of 5: tryptophan synthase (EC 4.2.1.20). Genes: trpB (C8E01_10693, A0A2U1AWH4), trpA (C8E01_10692, A0A2U1AWL1)
  (1S,2R)-1-C-(indol-3-yl)glycerol 3-phosphate + L-serine = D-glyceraldehyde 3-phosphate + L-tryptophan + H2O [RHEA:10532]

Pathway: L-tryptophan biosynthesis (amino-acid biosynthesis) in Pontibacter virosus.
